Organism: Setaria viridis
Source: MapMan bin assignment (PLAZA 5.0)

Genes assigned to this bin (7):
- LOC117837276 (17.9 kDa class I heat shock protein)
- LOC117838930 (17.9 kDa class I heat shock protein)
- LOC117838931 (17.4 kDa class I heat shock protein)
- LOC117855671 (16.9 kDa class I heat shock protein 3)
- LOC117855735 (16.9 kDa class I heat shock protein 3)
- LOC117857320 (16.9 kDa class I heat shock protein 1)
- LOC117857321 (16.9 kDa class I heat shock protein 1)

MapMan bin: Protein homeostasis > protein quality control > smallHsp holdase chaperone activities > class-C-I protein
Identifier: 19.1.8.1
Parent bin: Protein homeostasis > protein quality control > smallHsp holdase chaperone activities
